Organism: Christiangramia echinicola. Proteins placed by automatic annotation (unreviewed entries).

Member: lipid IVA 3-deoxy-D-manno-octulosonic acid transferase (EC 2.4.99.12). Genes: SAMN04488552_0882 (A0A1H1LMG0)
  lipid IVA (E. coli) + CMP-3-deoxy-beta-D-manno-octulosonate = alpha-Kdo-(2->6)-lipid IVA (E. coli) + CMP + H(+) [RHEA:28066]

Pathway: LPS core biosynthesis (bacterial outer membrane biogenesis) in Christiangramia echinicola.
